Organism: Alkalicoccus saliphilus. Proteins placed by automatic annotation (unreviewed entries).

Member: coproporphyrinogen III oxidase (coproporphyrin-forming) (EC 1.3.3.15). Genes: C6Y45_15330 (A0A2T4U2P5)
  coproporphyrinogen III + 3 O2 = coproporphyrin III + 3 H2O2 [RHEA:43436]
Member: coproporphyrin ferrochelatase (EC 4.99.1.9). Genes: hemH (C6Y45_15335, A0A2T4U2Q5)
  Fe-coproporphyrin III + 2 H(+) = coproporphyrin III + Fe(2+) [RHEA:49572]

Pathway: protoheme biosynthesis (porphyrin-containing compound metabolism) in Alkalicoccus saliphilus.
